Organism: Fragaria vesca
Source: PlantRegMap (part 1 of 2)
Method: promoter motif matches that lie in conserved elements or pass the FunTFBS conservation filter

Targets with a functional binding site (FunTFBS) (374):
gene00247-v1.0-hybrid, gene00540-v1.0-hybrid, gene00738-v1.0-hybrid, gene00786-v1.0-hybrid, gene00806-v1.0-hybrid, gene00809-v1.0-hybrid, gene00826-v1.0-hybrid, gene01415-v1.0-hybrid, gene01561-v1.0-hybrid, gene01804-v1.0-hybrid, gene02024-v1.0-hybrid, gene02048-v1.0-hybrid, gene02058-v1.0-hybrid, gene02145-v1.0-hybrid, gene02223-v1.0-hybrid, gene02254-v1.0-hybrid, gene02295-v1.0-hybrid, gene02470-v1.0-hybrid, gene02543-v1.0-hybrid, gene02604-v1.0-hybrid, gene02605-v1.0-hybrid, gene02672-v1.0-hybrid, gene02694-v1.0-hybrid, gene03043-v1.0-hybrid, gene03167-v1.0-hybrid,
gene03493-v1.0-hybrid, gene03516-v1.0-hybrid, gene03668-v1.0-hybrid, gene03757-v1.0-hybrid, gene03793-v1.0-hybrid, gene03815-v1.0-hybrid, gene03850-v1.0-hybrid, gene03876-v1.0-hybrid, gene04260-v1.0-hybrid, gene04306-v1.0-hybrid, gene04344-v1.0-hybrid, gene04555-v1.0-hybrid, gene04842-v1.0-hybrid, gene04849-v1.0-hybrid, gene04890-v1.0-hybrid, gene04941-v1.0-hybrid, gene04976-v1.0-hybrid, gene05153-v1.0-hybrid, gene05318-v1.0-hybrid, gene05367-v1.0-hybrid, gene05400-v1.0-hybrid, gene05425-v1.0-hybrid, gene05481-v1.0-hybrid, gene05616-v1.0-hybrid, gene05642-v1.0-hybrid,
gene05766-v1.0-hybrid, gene05781-v1.0-hybrid, gene05785-v1.0-hybrid, gene05786-v1.0-hybrid, gene05792-v1.0-hybrid, gene05826-v1.0-hybrid, gene05886-v1.0-hybrid, gene06080-v1.0-hybrid, gene06106-v1.0-hybrid, gene06113-v1.0-hybrid, gene06313-v1.0-hybrid, gene06318-v1.0-hybrid, gene06331-v1.0-hybrid, gene06334-v1.0-hybrid, gene06348-v1.0-hybrid, gene06359-v1.0-hybrid, gene06382-v1.0-hybrid, gene06384-v1.0-hybrid, gene06408-v1.0-hybrid, gene06441-v1.0-hybrid, gene06552-v1.0-hybrid, gene06553-v1.0-hybrid, gene07426-v1.0-hybrid, gene07518-v1.0-hybrid, gene07648-v1.0-hybrid,
gene07664-v1.0-hybrid, gene07742-v1.0-hybrid, gene07900-v1.0-hybrid, gene07912-v1.0-hybrid, gene07923-v1.0-hybrid, gene07938-v1.0-hybrid, gene07997-v1.0-hybrid, gene08295-v1.0-hybrid, gene08301-v1.0-hybrid, gene08302-v1.0-hybrid, gene08374-v1.0-hybrid, gene08375-v1.0-hybrid, gene08599-v1.0-hybrid, gene08600-v1.0-hybrid, gene08631-v1.0-hybrid, gene08652-v1.0-hybrid, gene08663-v1.0-hybrid, gene08785-v1.0-hybrid, gene08786-v1.0-hybrid, gene09015-v1.0-hybrid, gene09020-v1.0-hybrid, gene09173-v1.0-hybrid, gene09248-v1.0-hybrid, gene09338-v1.0-hybrid, gene09384-v1.0-hybrid,
gene09448-v1.0-hybrid, gene09494-v1.0-hybrid, gene09537-v1.0-hybrid, gene09578-v1.0-hybrid, gene09606-v1.0-hybrid, gene09710-v1.0-hybrid, gene09857-v1.0-hybrid, gene09858-v1.0-hybrid, gene09861-v1.0-hybrid, gene09882-v1.0-hybrid, gene10014-v1.0-hybrid, gene10243-v1.0-hybrid, gene10283-v1.0-hybrid, gene10327-v1.0-hybrid, gene10378-v1.0-hybrid, gene10617-v1.0-hybrid, gene10639-v1.0-hybrid, gene10668-v1.0-hybrid, gene10772-v1.0-hybrid, gene10926-v1.0-hybrid, gene10975-v1.0-hybrid, gene11021-v1.0-hybrid, gene11030-v1.0-hybrid, gene11482-v1.0-hybrid, gene11483-v1.0-hybrid,
gene11625-v1.0-hybrid, gene11697-v1.0-hybrid, gene12046-v1.0-hybrid, gene12049-v1.0-hybrid, gene12050-v1.0-hybrid, gene12069-v1.0-hybrid, gene12076-v1.0-hybrid, gene12113-v1.0-hybrid, gene12324-v1.0-hybrid, gene12411-v1.0-hybrid, gene12437-v1.0-hybrid, gene12455-v1.0-hybrid, gene12518-v1.0-hybrid, gene12536-v1.0-hybrid, gene12586-v1.0-hybrid, gene12897-v1.0-hybrid, gene12989-v1.0-hybrid, gene13044-v1.0-hybrid, gene13349-v1.0-hybrid, gene13366-v1.0-hybrid, gene13388-v1.0-hybrid, gene13409-v1.0-hybrid, gene13420-v1.0-hybrid, gene13454-v1.0-hybrid, gene13504-v1.0-hybrid,
gene13505-v1.0-hybrid, gene13545-v1.0-hybrid, gene13595-v1.0-hybrid, gene13632-v1.0-hybrid, gene13722-v1.0-hybrid, gene14021-v1.0-hybrid, gene14546-v1.0-hybrid, gene14646-v1.0-hybrid, gene14652-v1.0-hybrid, gene14673-v1.0-hybrid, gene14677-v1.0-hybrid, gene14680-v1.0-hybrid, gene14792-v1.0-hybrid, gene14903-v1.0-hybrid, gene15034-v1.0-hybrid, gene15035-v1.0-hybrid, gene15152-v1.0-hybrid, gene15269-v1.0-hybrid, gene15309-v1.0-hybrid, gene15310-v1.0-hybrid, gene15458-v1.0-hybrid, gene15570-v1.0-hybrid, gene15711-v1.0-hybrid, gene15721-v1.0-hybrid, gene15788-v1.0-hybrid,
gene15866-v1.0-hybrid, gene15992-v1.0-hybrid, gene15993-v1.0-hybrid, gene15995-v1.0-hybrid, gene16018-v1.0-hybrid, gene16040-v1.0-hybrid, gene16157-v1.0-hybrid, gene16197-v1.0-hybrid, gene16320-v1.0-hybrid, gene16362-v1.0-hybrid, gene16431-v1.0-hybrid, gene16497-v1.0-hybrid, gene16564-v1.0-hybrid, gene16572-v1.0-hybrid, gene16623-v1.0-hybrid, gene16789-v1.0-hybrid, gene16798-v1.0-hybrid, gene16915-v1.0-hybrid, gene17041-v1.0-hybrid, gene17096-v1.0-hybrid, gene17111-v1.0-hybrid, gene17277-v1.0-hybrid, gene17278-v1.0-hybrid, gene17413-v1.0-hybrid, gene17738-v1.0-hybrid,
gene17768-v1.0-hybrid, gene17816-v1.0-hybrid, gene17979-v1.0-hybrid, gene18087-v1.0-hybrid, gene18276-v1.0-hybrid, gene18473-v1.0-hybrid, gene18670-v1.0-hybrid, gene19027-v1.0-hybrid, gene19107-v1.0-hybrid, gene19226-v1.0-hybrid, gene19721-v1.0-hybrid, gene19750-v1.0-hybrid, gene19822-v1.0-hybrid, gene19823-v1.0-hybrid, gene19825-v1.0-hybrid, gene19992-v1.0-hybrid, gene20089-v1.0-hybrid, gene20119-v1.0-hybrid, gene20146-v1.0-hybrid, gene20296-v1.0-hybrid, gene20321-v1.0-hybrid, gene20423-v1.0-hybrid, gene20462-v1.0-hybrid, gene20505-v1.0-hybrid, gene20709-v1.0-hybrid,
gene20736-v1.0-hybrid, gene20793-v1.0-hybrid, gene20832-v1.0-hybrid, gene20913-v1.0-hybrid, gene20914-v1.0-hybrid, gene20990-v1.0-hybrid, gene21064-v1.0-hybrid, gene21065-v1.0-hybrid, gene21265-v1.0-hybrid, gene21504-v1.0-hybrid, gene21541-v1.0-hybrid, gene21564-v1.0-hybrid, gene21570-v1.0-hybrid, gene21594-v1.0-hybrid, gene21659-v1.0-hybrid, gene21663-v1.0-hybrid, gene21680-v1.0-hybrid, gene22170-v1.0-hybrid, gene22316-v1.0-hybrid, gene22329-v1.0-hybrid, gene22345-v1.0-hybrid, gene22467-v1.0-hybrid, gene22521-v1.0-hybrid, gene22649-v1.0-hybrid, gene23042-v1.0-hybrid,
gene23175-v1.0-hybrid, gene23253-v1.0-hybrid, gene23592-v1.0-hybrid, gene23703-v1.0-hybrid, gene23871-v1.0-hybrid, gene23874-v1.0-hybrid, gene24034-v1.0-hybrid, gene24081-v1.0-hybrid, gene24323-v1.0-hybrid, gene24418-v1.0-hybrid, gene24490-v1.0-hybrid, gene24559-v1.0-hybrid, gene24654-v1.0-hybrid, gene24665-v1.0-hybrid, gene24707-v1.0-hybrid, gene24858-v1.0-hybrid, gene24932-v1.0-hybrid, gene25085-v1.0-hybrid, gene25100-v1.0-hybrid, gene25196-v1.0-hybrid, gene25235-v1.0-hybrid, gene25507-v1.0-hybrid, gene25595-v1.0-hybrid, gene25596-v1.0-hybrid, gene25633-v1.0-hybrid,
gene25643-v1.0-hybrid, gene25656-v1.0-hybrid, gene25805-v1.0-hybrid, gene25819-v1.0-hybrid, gene25938-v1.0-hybrid, gene25980-v1.0-hybrid, gene25985-v1.0-hybrid, gene26054-v1.0-hybrid, gene26055-v1.0-hybrid, gene26103-v1.0-hybrid, gene26136-v1.0-hybrid, gene26194-v1.0-hybrid, gene26198-v1.0-hybrid, gene26286-v1.0-hybrid, gene26295-v1.0-hybrid, gene26359-v1.0-hybrid, gene26367-v1.0-hybrid, gene26537-v1.0-hybrid, gene26604-v1.0-hybrid, gene26862-v1.0-hybrid, gene26909-v1.0-hybrid, gene26946-v1.0-hybrid, gene26991-v1.0-hybrid, gene27084-v1.0-hybrid, gene27173-v1.0-hybrid,
gene27177-v1.0-hybrid, gene27242-v1.0-hybrid, gene27368-v1.0-hybrid, gene27402-v1.0-hybrid, gene27406-v1.0-hybrid, gene27639-v1.0-hybrid, gene27737-v1.0-hybrid, gene27778-v1.0-hybrid, gene27781-v1.0-hybrid, gene28157-v1.0-hybrid, gene28229-v1.0-hybrid, gene28494-v1.0-hybrid, gene28656-v1.0-hybrid, gene28784-v1.0-hybrid, gene28815-v1.0-hybrid, gene28871-v1.0-hybrid, gene28897-v1.0-hybrid, gene29000-v1.0-hybrid, gene29007-v1.0-hybrid, gene29045-v1.0-hybrid, gene29118-v1.0-hybrid, gene29231-v1.0-hybrid, gene29333-v1.0-hybrid, gene29365-v1.0-hybrid, gene29366-v1.0-hybrid,
gene29369-v1.0-hybrid, gene29520-v1.0-hybrid, gene29558-v1.0-hybrid, gene29675-v1.0-hybrid, gene29682-v1.0-hybrid, gene29704-v1.0-hybrid, gene29725-v1.0-hybrid, gene29729-v1.0-hybrid, gene29735-v1.0-hybrid, gene29864-v1.0-hybrid, gene29875-v1.0-hybrid, gene30084-v1.0-hybrid, gene30085-v1.0-hybrid, gene30204-v1.0-hybrid, gene30399-v1.0-hybrid, gene30427-v1.0-hybrid, gene30522-v1.0-hybrid, gene30591-v1.0-hybrid, gene30826-v1.0-hybrid, gene30909-v1.0-hybrid, gene31103-v1.0-hybrid, gene31204-v1.0-hybrid, gene31551-v1.0-hybrid, gene31552-v1.0-hybrid, gene31856-v1.0-hybrid,
gene31880-v1.0-hybrid, gene31956-v1.0-hybrid, gene31984-v1.0-hybrid, gene32036-v1.0-hybrid, gene32087-v1.0-hybrid, gene32104-v1.0-hybrid, gene32139-v1.0-hybrid, gene32159-v1.0-hybrid, gene32202-v1.0-hybrid, gene32331-v1.0-hybrid, gene32356-v1.0-hybrid, gene32363-v1.0-hybrid, gene32364-v1.0-hybrid, gene32482-v1.0-hybrid, gene32633-v1.0-hybrid, gene32700-v1.0-hybrid, gene33942-v1.0-hybrid, gene34169-v1.0-hybrid, gene34335-v1.0-hybrid, gene34580-v1.0-hybrid, gene34695-v1.0-hybrid, gene34753-v1.0-hybrid, gene35167-v1.0-hybrid, gene35189-v1.0-hybrid

Targets with a motif in a conserved element (1595):
gene00534-v1.0-hybrid, gene18714-v1.0-hybrid, gene30382-v1.0-hybrid, gene05837-v1.0-hybrid, gene31427-v1.0-hybrid, gene07372-v1.0-hybrid, gene15374-v1.0-hybrid, gene08075-v1.0-hybrid, gene32657-v1.0-hybrid, gene14763-v1.0-hybrid, gene23252-v1.0-hybrid, gene32527-v1.0-hybrid, gene03279-v1.0-hybrid, gene03034-v1.0-hybrid, gene12396-v1.0-hybrid, gene19598-v1.0-hybrid, gene23775-v1.0-hybrid, gene29062-v1.0-hybrid, gene30241-v1.0-hybrid, gene05768-v1.0-hybrid, gene26541-v1.0-hybrid, gene12612-v1.0-hybrid, gene10108-v1.0-hybrid, gene10893-v1.0-hybrid, gene17613-v1.0-hybrid,
gene15883-v1.0-hybrid, gene24433-v1.0-hybrid, gene14825-v1.0-hybrid, gene14157-v1.0-hybrid, gene06696-v1.0-hybrid, gene06114-v1.0-hybrid, gene08825-v1.0-hybrid, gene26638-v1.0-hybrid, gene03433-v1.0-hybrid, gene06776-v1.0-hybrid, gene06433-v1.0-hybrid, gene34099-v1.0-hybrid, gene00185-v1.0-hybrid, gene05380-v1.0-hybrid, gene30914-v1.0-hybrid, gene26846-v1.0-hybrid, gene10870-v1.0-hybrid, gene15651-v1.0-hybrid, gene16780-v1.0-hybrid, gene28470-v1.0-hybrid, gene06772-v1.0-hybrid, gene11335-v1.0-hybrid, gene06539-v1.0-hybrid, gene19044-v1.0-hybrid, gene30703-v1.0-hybrid,
gene26051-v1.0-hybrid, gene29345-v1.0-hybrid, gene20730-v1.0-hybrid, gene34641-v1.0-hybrid, gene11942-v1.0-hybrid, gene05613-v1.0-hybrid, gene23859-v1.0-hybrid, gene19052-v1.0-hybrid, gene20786-v1.0-hybrid, gene00817-v1.0-hybrid, gene20143-v1.0-hybrid, gene32302-v1.0-hybrid, gene20058-v1.0-hybrid, gene18949-v1.0-hybrid, gene29671-v1.0-hybrid, gene07968-v1.0-hybrid, gene10081-v1.0-hybrid, gene02340-v1.0-hybrid, gene32089-v1.0-hybrid, gene05698-v1.0-hybrid, gene23903-v1.0-hybrid, gene03406-v1.0-hybrid, gene31351-v1.0-hybrid, gene27343-v1.0-hybrid, gene12769-v1.0-hybrid,
gene14709-v1.0-hybrid, gene11620-v1.0-hybrid, gene30125-v1.0-hybrid, gene06749-v1.0-hybrid, gene00266-v1.0-hybrid, gene25978-v1.0-hybrid, gene03779-v1.0-hybrid, gene32648-v1.0-hybrid, gene08917-v1.0-hybrid, gene13211-v1.0-hybrid, gene26440-v1.0-hybrid, gene25272-v1.0-hybrid, gene30456-v1.0-hybrid, gene20470-v1.0-hybrid, gene02399-v1.0-hybrid, gene05598-v1.0-hybrid, gene03518-v1.0-hybrid, gene30601-v1.0-hybrid, gene03519-v1.0-hybrid, gene14806-v1.0-hybrid, gene34660-v1.0-hybrid, gene21155-v1.0-hybrid, gene23515-v1.0-hybrid, gene22981-v1.0-hybrid, gene18999-v1.0-hybrid,
gene23596-v1.0-hybrid, gene21415-v1.0-hybrid, gene24096-v1.0-hybrid, gene18848-v1.0-hybrid, gene18837-v1.0-hybrid, gene19590-v1.0-hybrid, gene03302-v1.0-hybrid, gene19635-v1.0-hybrid, gene02008-v1.0-hybrid, gene14643-v1.0-hybrid, gene09249-v1.0-hybrid, gene13080-v1.0-hybrid, gene06020-v1.0-hybrid, gene23516-v1.0-hybrid, gene21587-v1.0-hybrid, gene11649-v1.0-hybrid, gene15143-v1.0-hybrid, gene09102-v1.0-hybrid, gene30746-v1.0-hybrid, gene12762-v1.0-hybrid, gene09549-v1.0-hybrid, gene23920-v1.0-hybrid, gene20743-v1.0-hybrid, gene11631-v1.0-hybrid, gene13225-v1.0-hybrid,
gene10699-v1.0-hybrid, gene11497-v1.0-hybrid, gene18979-v1.0-hybrid, gene04525-v1.0-hybrid, gene02005-v1.0-hybrid, gene19129-v1.0-hybrid, gene09707-v1.0-hybrid, gene18861-v1.0-hybrid, gene05624-v1.0-hybrid, gene26950-v1.0-hybrid, gene25651-v1.0-hybrid, gene21343-v1.0-hybrid, gene02550-v1.0-hybrid, gene23863-v1.0-hybrid, gene10191-v1.0-hybrid, gene25490-v1.0-hybrid, gene05923-v1.0-hybrid, gene34745-v1.0-hybrid, gene29177-v1.0-hybrid, gene01888-v1.0-hybrid, gene32303-v1.0-hybrid, gene32083-v1.0-hybrid, gene04197-v1.0-hybrid, gene16913-v1.0-hybrid, gene03690-v1.0-hybrid,
gene23657-v1.0-hybrid, gene23277-v1.0-hybrid, gene26223-v1.0-hybrid, gene21782-v1.0-hybrid, gene08416-v1.0-hybrid, gene11072-v1.0-hybrid, gene07441-v1.0-hybrid, gene26150-v1.0-hybrid, gene02700-v1.0-hybrid, gene26876-v1.0-hybrid, gene03973-v1.0-hybrid, gene04385-v1.0-hybrid, gene20469-v1.0-hybrid, gene15799-v1.0-hybrid, gene21963-v1.0-hybrid, gene16517-v1.0-hybrid, gene21796-v1.0-hybrid, gene08592-v1.0-hybrid, gene29391-v1.0-hybrid, gene26861-v1.0-hybrid, gene31428-v1.0-hybrid, gene23645-v1.0-hybrid, gene11769-v1.0-hybrid, gene08120-v1.0-hybrid, gene29743-v1.0-hybrid,
gene14244-v1.0-hybrid, gene30022-v1.0-hybrid, gene25598-v1.0-hybrid, gene23368-v1.0-hybrid, gene29218-v1.0-hybrid, gene21270-v1.0-hybrid, gene12106-v1.0-hybrid, gene06516-v1.0-hybrid, gene19994-v1.0-hybrid, gene12688-v1.0-hybrid, gene05279-v1.0-hybrid, gene15011-v1.0-hybrid, gene13948-v1.0-hybrid, gene18145-v1.0-hybrid, gene08515-v1.0-hybrid, gene26285-v1.0-hybrid, gene25108-v1.0-hybrid, gene11995-v1.0-hybrid, gene11006-v1.0-hybrid, gene14160-v1.0-hybrid, gene12728-v1.0-hybrid, gene15289-v1.0-hybrid, gene34391-v1.0-hybrid, gene00628-v1.0-hybrid, gene02524-v1.0-hybrid,
gene32119-v1.0-hybrid, gene23464-v1.0-hybrid, gene15122-v1.0-hybrid, gene18681-v1.0-hybrid, gene22917-v1.0-hybrid, gene21620-v1.0-hybrid, gene24915-v1.0-hybrid, gene24032-v1.0-hybrid, gene17915-v1.0-hybrid, gene26222-v1.0-hybrid, gene00135-v1.0-hybrid, gene14707-v1.0-hybrid, gene33912-v1.0-hybrid, gene06076-v1.0-hybrid, gene08392-v1.0-hybrid, gene23753-v1.0-hybrid, gene15485-v1.0-hybrid, gene05647-v1.0-hybrid, gene12529-v1.0-hybrid, gene18431-v1.0-hybrid, gene28180-v1.0-hybrid, gene29739-v1.0-hybrid, gene31610-v1.0-hybrid, gene15173-v1.0-hybrid, gene05285-v1.0-hybrid,
gene15185-v1.0-hybrid, gene27762-v1.0-hybrid, gene08474-v1.0-hybrid, gene10408-v1.0-hybrid, gene26022-v1.0-hybrid, gene26665-v1.0-hybrid, gene30305-v1.0-hybrid, gene26562-v1.0-hybrid, gene01485-v1.0-hybrid, gene10358-v1.0-hybrid, gene01929-v1.0-hybrid, gene14769-v1.0-hybrid, gene12845-v1.0-hybrid, gene02782-v1.0-hybrid, gene30850-v1.0-hybrid, gene30834-v1.0-hybrid, gene25544-v1.0-hybrid, gene18652-v1.0-hybrid, gene20956-v1.0-hybrid, gene02046-v1.0-hybrid, gene05089-v1.0-hybrid, gene09542-v1.0-hybrid, gene05076-v1.0-hybrid, gene03403-v1.0-hybrid, gene07616-v1.0-hybrid,
gene15490-v1.0-hybrid, gene03278-v1.0-hybrid, gene12102-v1.0-hybrid, gene06115-v1.0-hybrid, gene06775-v1.0-hybrid, gene12793-v1.0-hybrid, gene18049-v1.0-hybrid, gene06063-v1.0-hybrid, gene26279-v1.0-hybrid, gene00784-v1.0-hybrid, gene30867-v1.0-hybrid, gene04448-v1.0-hybrid, gene13516-v1.0-hybrid, gene23864-v1.0-hybrid, gene17945-v1.0-hybrid, gene24882-v1.0-hybrid, gene18107-v1.0-hybrid, gene11610-v1.0-hybrid, gene03008-v1.0-hybrid, gene04896-v1.0-hybrid, gene17879-v1.0-hybrid, gene30070-v1.0-hybrid, gene24561-v1.0-hybrid, gene03680-v1.0-hybrid, gene00472-v1.0-hybrid,
gene32315-v1.0-hybrid, gene01361-v1.0-hybrid, gene03276-v1.0-hybrid, gene20659-v1.0-hybrid, gene15167-v1.0-hybrid, gene09397-v1.0-hybrid, gene31825-v1.0-hybrid, gene25969-v1.0-hybrid, gene05340-v1.0-hybrid, gene14194-v1.0-hybrid, gene02388-v1.0-hybrid, gene32187-v1.0-hybrid, gene15536-v1.0-hybrid, gene12346-v1.0-hybrid, gene01399-v1.0-hybrid, gene11660-v1.0-hybrid, gene17711-v1.0-hybrid, gene14301-v1.0-hybrid, gene00881-v1.0-hybrid, gene12638-v1.0-hybrid, gene16505-v1.0-hybrid, gene14240-v1.0-hybrid, gene13801-v1.0-hybrid, gene19585-v1.0-hybrid, gene29438-v1.0-hybrid,
gene30741-v1.0-hybrid, gene08737-v1.0-hybrid, gene16512-v1.0-hybrid, gene30860-v1.0-hybrid, gene06774-v1.0-hybrid, gene04902-v1.0-hybrid, gene11761-v1.0-hybrid, gene09231-v1.0-hybrid, gene24095-v1.0-hybrid, gene08962-v1.0-hybrid, gene15463-v1.0-hybrid, gene03621-v1.0-hybrid, gene07328-v1.0-hybrid, gene29727-v1.0-hybrid, gene21450-v1.0-hybrid, gene29084-v1.0-hybrid, gene11777-v1.0-hybrid, gene31213-v1.0-hybrid, gene03681-v1.0-hybrid, gene18326-v1.0-hybrid, gene00970-v1.0-hybrid, gene23980-v1.0-hybrid, gene05646-v1.0-hybrid, gene08453-v1.0-hybrid, gene20901-v1.0-hybrid,
gene13057-v1.0-hybrid, gene28188-v1.0-hybrid, gene12044-v1.0-hybrid, gene12120-v1.0-hybrid, gene31270-v1.0-hybrid, gene24264-v1.0-hybrid, gene32323-v1.0-hybrid, gene29451-v1.0-hybrid, gene09382-v1.0-hybrid, gene11101-v1.0-hybrid, gene25221-v1.0-hybrid, gene30694-v1.0-hybrid, gene28218-v1.0-hybrid, gene02257-v1.0-hybrid, gene12583-v1.0-hybrid, gene03708-v1.0-hybrid, gene24914-v1.0-hybrid, gene08910-v1.0-hybrid, gene24054-v1.0-hybrid, gene13202-v1.0-hybrid, gene07922-v1.0-hybrid, gene16635-v1.0-hybrid, gene01456-v1.0-hybrid, gene28246-v1.0-hybrid, gene10642-v1.0-hybrid,
gene31089-v1.0-hybrid, gene13839-v1.0-hybrid, gene32190-v1.0-hybrid, gene00388-v1.0-hybrid, gene32350-v1.0-hybrid, gene24626-v1.0-hybrid, gene05174-v1.0-hybrid, gene06534-v1.0-hybrid, gene10040-v1.0-hybrid, gene21934-v1.0-hybrid, gene13791-v1.0-hybrid, gene05725-v1.0-hybrid, gene09660-v1.0-hybrid, gene10107-v1.0-hybrid, gene10440-v1.0-hybrid, gene09528-v1.0-hybrid, gene27725-v1.0-hybrid, gene14578-v1.0-hybrid, gene15984-v1.0-hybrid, gene09726-v1.0-hybrid, gene01928-v1.0-hybrid, gene13989-v1.0-hybrid, gene27630-v1.0-hybrid, gene21761-v1.0-hybrid, gene14564-v1.0-hybrid,
gene03187-v1.0-hybrid, gene11976-v1.0-hybrid, gene21149-v1.0-hybrid, gene30110-v1.0-hybrid, gene00866-v1.0-hybrid, gene03695-v1.0-hybrid, gene08428-v1.0-hybrid, gene16058-v1.0-hybrid, gene26149-v1.0-hybrid, gene28651-v1.0-hybrid, gene01769-v1.0-hybrid, gene06545-v1.0-hybrid, gene16209-v1.0-hybrid, gene12950-v1.0-hybrid, gene23623-v1.0-hybrid, gene00994-v1.0-hybrid, gene13299-v1.0-hybrid, gene11157-v1.0-hybrid, gene31013-v1.0-hybrid, gene17527-v1.0-hybrid, gene16314-v1.0-hybrid, gene25762-v1.0-hybrid, gene24847-v1.0-hybrid, gene13446-v1.0-hybrid, gene23898-v1.0-hybrid,
gene09807-v1.0-hybrid, gene06570-v1.0-hybrid, gene29463-v1.0-hybrid, gene26358-v1.0-hybrid, gene24362-v1.0-hybrid, gene22903-v1.0-hybrid, gene18380-v1.0-hybrid, gene01207-v1.0-hybrid, gene23027-v1.0-hybrid, gene16806-v1.0-hybrid, gene11550-v1.0-hybrid, gene12714-v1.0-hybrid, gene10752-v1.0-hybrid, gene30104-v1.0-hybrid, gene00370-v1.0-hybrid, gene02009-v1.0-hybrid, gene13538-v1.0-hybrid, gene21169-v1.0-hybrid, gene00800-v1.0-hybrid, gene18188-v1.0-hybrid, gene30027-v1.0-hybrid, gene22700-v1.0-hybrid, gene32330-v1.0-hybrid, gene30766-v1.0-hybrid, gene24675-v1.0-hybrid,
gene28306-v1.0-hybrid, gene19456-v1.0-hybrid, gene34972-v1.0-hybrid, gene21410-v1.0-hybrid, gene29702-v1.0-hybrid, gene05648-v1.0-hybrid, gene22205-v1.0-hybrid, gene01669-v1.0-hybrid, gene08363-v1.0-hybrid, gene13945-v1.0-hybrid, gene21707-v1.0-hybrid, gene14691-v1.0-hybrid, gene30727-v1.0-hybrid, gene23256-v1.0-hybrid, gene06030-v1.0-hybrid, gene27322-v1.0-hybrid, gene07626-v1.0-hybrid, gene03224-v1.0-hybrid, gene00876-v1.0-hybrid, gene26654-v1.0-hybrid, gene24324-v1.0-hybrid, gene23197-v1.0-hybrid, gene12179-v1.0-hybrid, gene27213-v1.0-hybrid, gene06773-v1.0-hybrid,
gene04785-v1.0-hybrid, gene14924-v1.0-hybrid, gene14710-v1.0-hybrid, gene11569-v1.0-hybrid, gene07415-v1.0-hybrid, gene20957-v1.0-hybrid, gene11632-v1.0-hybrid, gene23477-v1.0-hybrid, gene09076-v1.0-hybrid, gene28450-v1.0-hybrid, gene16526-v1.0-hybrid, gene14101-v1.0-hybrid, gene28175-v1.0-hybrid, gene08049-v1.0-hybrid, gene14570-v1.0-hybrid, gene34429-v1.0-hybrid, gene09037-v1.0-hybrid, gene20154-v1.0-hybrid, gene21430-v1.0-hybrid, gene22968-v1.0-hybrid, gene29658-v1.0-hybrid, gene00117-v1.0-hybrid, gene28594-v1.0-hybrid, gene03761-v1.0-hybrid, gene17018-v1.0-hybrid,
gene30381-v1.0-hybrid, gene18144-v1.0-hybrid, gene06465-v1.0-hybrid, gene17787-v1.0-hybrid, gene02522-v1.0-hybrid, gene24553-v1.0-hybrid, gene27688-v1.0-hybrid, gene00387-v1.0-hybrid, gene32426-v1.0-hybrid, gene18755-v1.0-hybrid, gene05608-v1.0-hybrid, gene28471-v1.0-hybrid, gene31823-v1.0-hybrid, gene02212-v1.0-hybrid, gene23680-v1.0-hybrid, gene07068-v1.0-hybrid, gene22767-v1.0-hybrid, gene22202-v1.0-hybrid, gene04538-v1.0-hybrid, gene12158-v1.0-hybrid, gene28268-v1.0-hybrid, gene21040-v1.0-hybrid, gene11996-v1.0-hybrid, gene21588-v1.0-hybrid, gene16092-v1.0-hybrid,
gene01865-v1.0-hybrid, gene25785-v1.0-hybrid, gene21687-v1.0-hybrid, gene05110-v1.0-hybrid, gene15021-v1.0-hybrid, gene04984-v1.0-hybrid, gene32211-v1.0-hybrid, gene13177-v1.0-hybrid, gene16676-v1.0-hybrid, gene03756-v1.0-hybrid, gene20965-v1.0-hybrid, gene13953-v1.0-hybrid, gene10380-v1.0-hybrid, gene25400-v1.0-hybrid, gene07504-v1.0-hybrid, gene11389-v1.0-hybrid, gene14239-v1.0-hybrid, gene31150-v1.0-hybrid, gene18482-v1.0-hybrid, gene10130-v1.0-hybrid, gene22725-v1.0-hybrid, gene33888-v1.0-hybrid, gene16286-v1.0-hybrid, gene28843-v1.0-hybrid, gene27717-v1.0-hybrid,
gene03597-v1.0-hybrid, gene26337-v1.0-hybrid, gene06434-v1.0-hybrid, gene06871-v1.0-hybrid, gene25804-v1.0-hybrid, gene32027-v1.0-hybrid, gene18213-v1.0-hybrid, gene01882-v1.0-hybrid, gene14035-v1.0-hybrid, gene00878-v1.0-hybrid, gene20037-v1.0-hybrid, gene14405-v1.0-hybrid, gene08238-v1.0-hybrid, gene14771-v1.0-hybrid, gene26643-v1.0-hybrid, gene15221-v1.0-hybrid, gene31111-v1.0-hybrid, gene31087-v1.0-hybrid, gene29494-v1.0-hybrid, gene21195-v1.0-hybrid, gene17569-v1.0-hybrid, gene01701-v1.0-hybrid, gene24632-v1.0-hybrid, gene01492-v1.0-hybrid, gene02355-v1.0-hybrid,
gene29713-v1.0-hybrid, gene21741-v1.0-hybrid, gene05401-v1.0-hybrid, gene08542-v1.0-hybrid, gene18325-v1.0-hybrid, gene23509-v1.0-hybrid, gene13930-v1.0-hybrid, gene32677-v1.0-hybrid, gene22809-v1.0-hybrid, gene18274-v1.0-hybrid, gene14158-v1.0-hybrid, gene08695-v1.0-hybrid, gene26561-v1.0-hybrid, gene12408-v1.0-hybrid, gene07941-v1.0-hybrid, gene02387-v1.0-hybrid, gene01890-v1.0-hybrid, gene12110-v1.0-hybrid, gene14081-v1.0-hybrid, gene27738-v1.0-hybrid, gene27376-v1.0-hybrid, gene08123-v1.0-hybrid, gene07685-v1.0-hybrid, gene08473-v1.0-hybrid, gene24994-v1.0-hybrid,
gene19204-v1.0-hybrid, gene26755-v1.0-hybrid, gene23712-v1.0-hybrid, gene24407-v1.0-hybrid, gene23728-v1.0-hybrid, gene19444-v1.0-hybrid, gene10827-v1.0-hybrid, gene14666-v1.0-hybrid, gene11840-v1.0-hybrid, gene08300-v1.0-hybrid, gene02149-v1.0-hybrid, gene15157-v1.0-hybrid, gene06464-v1.0-hybrid, gene18778-v1.0-hybrid, gene17838-v1.0-hybrid, gene32355-v1.0-hybrid, gene22810-v1.0-hybrid, gene06141-v1.0-hybrid, gene24872-v1.0-hybrid, gene11086-v1.0-hybrid, gene06001-v1.0-hybrid, gene11073-v1.0-hybrid, gene05836-v1.0-hybrid, gene30622-v1.0-hybrid, gene27261-v1.0-hybrid,
gene05693-v1.0-hybrid, gene08449-v1.0-hybrid, gene16811-v1.0-hybrid, gene12685-v1.0-hybrid, gene23227-v1.0-hybrid, gene05120-v1.0-hybrid, gene15240-v1.0-hybrid, gene03445-v1.0-hybrid, gene23550-v1.0-hybrid, gene31491-v1.0-hybrid, gene20251-v1.0-hybrid, gene15420-v1.0-hybrid, gene01283-v1.0-hybrid, gene10570-v1.0-hybrid, gene09341-v1.0-hybrid, gene22749-v1.0-hybrid, gene28023-v1.0-hybrid, gene28949-v1.0-hybrid, gene23961-v1.0-hybrid, gene06357-v1.0-hybrid, gene15214-v1.0-hybrid, gene18172-v1.0-hybrid, gene29256-v1.0-hybrid, gene14383-v1.0-hybrid, gene08077-v1.0-hybrid

Regulon: gene27021-v1.0-hybrid targets
